Organism: Brassica rapa
Source: MapMan bin assignment (PLAZA 5.0)

Genes assigned to this bin (48):
BraA01t00672Z, BraA01t01019Z, BraA01t01514Z, BraA01t02225Z, BraA01t02226Z, BraA01t03338Z, BraA02t04677Z, BraA02t04678Z, BraA02t04903Z, BraA02t05625Z, BraA02t05848Z, BraA02t07965Z, BraA03t10580Z, BraA03t11370Z, BraA03t13174Z, BraA03t15088Z, BraA04t16954Z, BraA04t17543Z, BraA04t17626Z, BraA04t17842Z, BraA04t18125Z, BraA05t19723Z, BraA05t20096Z, BraA05t20097Z, BraA05t20432Z,
BraA05t21019Z, BraA05t21450Z, BraA05t22060Z, BraA06t23663Z, BraA06t23664Z, BraA06t26512Z, BraA06t27497Z, BraA07t28792Z, BraA08t32518Z, BraA08t33383Z, BraA08t33860Z, BraA08t34413Z, BraA08t34474Z, BraA09t39149Z, BraA09t42232Z, BraA10t42352Z, BraA10t43585Z, BraA10t43638Z, BraA10t43965Z, BraA10t43967Z, BraA10t44731Z, BraA10t44933Z, BraA10t44934Z

MapMan bin: Protein modification > phosphorylation > CAMK protein kinase superfamily > SNF1-related protein kinase (SnRK3)
Identifier: 18.4.5.3
Parent bin: Protein modification > phosphorylation > CAMK protein kinase superfamily
